UMP biosynthesis via salvage pathway in Morchella conica CCBAS932

Class: Pyrimidine metabolism. Proteins placed by automatic annotation (unreviewed entries).

Sub-pathway: UMP from uridine
Step 1 of 1: uridine/cytidine kinase (EC 2.7.1.48). Genes: P167DRAFT_533970 (A0A3N4KVI1)
  uridine + ATP = UMP + ADP + H(+) [RHEA:16825]
  cytidine + ATP = CMP + ADP + H(+) [RHEA:24674]
